UDP-N-acetyl-alpha-D-glucosamine biosynthesis in Cryptosporangium aurantiacum

Class: Nucleotide-sugar biosynthesis. Proteins placed by automatic annotation (unreviewed entries).

Sub-pathway: UDP-N-acetyl-alpha-D-glucosamine from N-acetyl-alpha-D-glucosamine 1-phosphate
Step 1 of 1: UDP-N-acetylglucosamine diphosphorylase (EC 2.7.7.23); glucosamine-1-phosphate N-acetyltransferase (EC 2.3.1.157). Genes: glmU (SAMN05443668_11563, A0A1M7RJA4)
  N-acetyl-alpha-D-glucosamine 1-phosphate + UTP + H(+) = UDP-N-acetyl-alpha-D-glucosamine + diphosphate [RHEA:13509]
  alpha-D-glucosamine 1-phosphate + acetyl-CoA = N-acetyl-alpha-D-glucosamine 1-phosphate + CoA + H(+) [RHEA:13725]
